Glycogen metabolism in Nostoc minutum NIES-26

Class: Glycan biosynthesis. Proteins placed by automatic annotation (unreviewed entries).

Other members. Genes: A6770_02495 (A0A367QTM4)
